Pathway: Porphyrin metabolism - Primulina eburnea
KEGG pathway pebu00860
Organism: Primulina eburnea (Eukaryotes > Plants > Eudicots > African violet family)
Projected from a reference pathway through KEGG orthologs, so not all of it need apply to this organism.
Class: Metabolism > Metabolism of cofactors and vitamins

Heme biosynthesis, plants and bacteria, glutamate => heme (module M00121, complete in this genome)
Step 1: L-Glutamate => L-Glutamyl-tRNA(Glu). tRNA(Glu) + L-Glutamate + ATP <=> L-Glutamyl-tRNA(Glu) + Diphosphate + AMP (R05578, EC 6.1.1.17). Catalysed by glutamyl-tRNA synthetase: 140822772, 140823919, 140842015.
Step 2: L-Glutamyl-tRNA(Glu) => (S)-4-Amino-5-oxopentanoate. L-Glutamyl-tRNA(Glu) + NADPH + H+ <=> (S)-4-Amino-5-oxopentanoate + tRNA(Glu) + NADP+ (R04109, EC 1.2.1.70). Catalysed by glutamyl-tRNA reductase: 140809731, 140827591, 140829017, 140832799.
Step 3: (S)-4-Amino-5-oxopentanoate => 5-Aminolevulinate. 5-Aminolevulinate <=> (S)-4-Amino-5-oxopentanoate (R02272, EC 5.4.3.8). Catalysed by glutamate-1-semialdehyde 2,1-aminomutase: 140816171.
Step 4: 5-Aminolevulinate => Porphobilinogen. 2 5-Aminolevulinate <=> Porphobilinogen + 2 H2O (R00036, EC 4.2.1.24). Catalysed by porphobilinogen synthase: 140808810, 140840216, 140840436, 140840468.
Step 5: Porphobilinogen => Hydroxymethylbilane. 4 Porphobilinogen + H2O <=> Hydroxymethylbilane + 4 Ammonia (R00084, EC 2.5.1.61). Catalysed by hydroxymethylbilane synthase: 140812956, 140814649, 140836864.
Step 6: Hydroxymethylbilane => Uroporphyrinogen III. Hydroxymethylbilane <=> Uroporphyrinogen III + H2O (R03165, EC 4.2.1.75). Catalysed by uroporphyrinogen-III synthase: 140808065, 140817524.
Step 7: Uroporphyrinogen III => Coproporphyrinogen III. Uroporphyrinogen III <=> Coproporphyrinogen III + 4 CO2 (R03197, EC 4.1.1.37). Catalysed by uroporphyrinogen decarboxylase: 140807098, 140838488.
Step 8: Coproporphyrinogen III => Protoporphyrinogen IX. Coproporphyrinogen III + Oxygen <=> Protoporphyrinogen IX + 2 CO2 + 2 H2O (R03220, EC 1.3.3.3). Catalysed by coproporphyrinogen III oxidase: 140833127.
Step 9: Protoporphyrinogen IX => Protoporphyrin. Protoporphyrinogen IX + 3 Oxygen <=> Protoporphyrin + 3 Hydrogen peroxide (R03222, EC 1.3.3.4). Catalysed by protoporphyrinogen/coproporphyrinogen III oxidase: 140807090, 140823464, 140841488.
Step 10: Protoporphyrin => Heme. Protoporphyrin + Fe2+ <=> Heme + 2 H+ (R00310, EC 4.98.1.1). Catalysed by protoporphyrin/coproporphyrin ferrochelatase: 140834376, 140836419, 140838316.

Heme biosynthesis, bacteria, glutamyl-tRNA => coproporphyrin III => heme (module M00926, partly present)
Step 1: L-Glutamyl-tRNA(Glu) => (S)-4-Amino-5-oxopentanoate. Reaction R04109 (140809731, 140827591, 140829017, 140832799), as in step 2 of module M00121.
Step 2: (S)-4-Amino-5-oxopentanoate => 5-Aminolevulinate. Reaction R02272 (140816171), as in step 3 of module M00121.
Step 3: 5-Aminolevulinate => Porphobilinogen. Reaction R00036 (140808810, 140840216, 140840436, 140840468), as in step 4 of module M00121.
Step 4: Porphobilinogen => Hydroxymethylbilane. Reaction R00084 (140812956, 140814649, 140836864), as in step 5 of module M00121.
Step 5: Hydroxymethylbilane => Uroporphyrinogen III. Reaction R03165 (140808065, 140817524), as in step 6 of module M00121.
Step 6: Uroporphyrinogen III => Coproporphyrinogen III. Reaction R03197 (140807098, 140838488), as in step 7 of module M00121.
Step 7: Coproporphyrinogen III => Coproporphyrin III. Coproporphyrinogen III + 3 Oxygen <=> Coproporphyrin III + 3 Hydrogen peroxide (R04178, EC 1.3.3.15). Catalysed by protoporphyrinogen/coproporphyrinogen III oxidase: 140807090, 140823464, 140841488.
Step 8: Coproporphyrin III => Fe-coproporphyrin III. Fe-coproporphyrin III + 2 H+ <=> Coproporphyrin III + Fe2+ (R11329, EC 4.99.1.9). Catalysed by protoporphyrin/coproporphyrin ferrochelatase: 140834376, 140836419, 140838316.
Step 9: Fe-coproporphyrin III => Heme. Reaction R11522. No gene is listed for this step.

Siroheme biosynthesis, glutamyl-tRNA => siroheme (module M00846, partly present)
Step 1: L-Glutamyl-tRNA(Glu) => (S)-4-Amino-5-oxopentanoate. Reaction R04109 (140809731, 140827591, 140829017, 140832799), as in step 2 of module M00121.
Step 2: (S)-4-Amino-5-oxopentanoate => 5-Aminolevulinate. Reaction R02272 (140816171), as in step 3 of module M00121.
Step 3: 5-Aminolevulinate => Porphobilinogen. Reaction R00036 (140808810, 140840216, 140840436, 140840468), as in step 4 of module M00121.
Step 4: Porphobilinogen => Hydroxymethylbilane. Reaction R00084 (140812956, 140814649, 140836864), as in step 5 of module M00121.
Step 5: Hydroxymethylbilane => Uroporphyrinogen III. Reaction R03165 (140808065, 140817524), as in step 6 of module M00121.
Step 6: Uroporphyrinogen III => Precorrin 2. 2 S-Adenosyl-L-methionine + Uroporphyrinogen III <=> 2 S-Adenosyl-L-homocysteine + Precorrin 2 (R03194, EC 2.1.1.107). Catalysed by uroporphyrin-III C-methyltransferase: 140809369, 140809596.
Step 7: Precorrin 2 => Sirohydrochlorin. Reaction R03947. No gene is listed for this step.
Step 8: Sirohydrochlorin => Siroheme. Siroheme + 2 H+ <=> Fe2+ + Sirohydrochlorin (R02864, EC 4.99.1.4). Catalysed by sirohydrochlorin ferrochelatase: 140823527, 140841548.

Further reactions
Uroporphyrinogen I => Coproporphyrinogen I. Uroporphyrinogen I <=> Coproporphyrinogen I + 4 CO2 (R04972, EC 4.1.1.37). Catalysed by uroporphyrinogen decarboxylase: 140807098, 140838488.
Protoporphyrin => Magnesium protoporphyrin. ATP + Protoporphyrin + Magnesium cation + H2O <=> ADP + Orthophosphate + Magnesium protoporphyrin + 2 H+ (R03877, EC 6.6.1.1). Catalysed by magnesium chelatase subunit H: 140818586; magnesium chelatase subunit D: 140823233; magnesium chelatase subunit I: 140812095, 140813680.
Magnesium protoporphyrin => Magnesium protoporphyrin monomethyl ester. S-Adenosyl-L-methionine + Magnesium protoporphyrin <=> S-Adenosyl-L-homocysteine + Magnesium protoporphyrin monomethyl ester (R04237, EC 2.1.1.11). Catalysed by magnesium-protoporphyrin O-methyltransferase: 140809311.
Magnesium protoporphyrin monomethyl ester => 13(1)-Hydroxy-magnesium-protoporphyrin IX 13-monomethyl ester. Magnesium protoporphyrin monomethyl ester + NADPH + H+ + Oxygen <=> 13(1)-Hydroxy-magnesium-protoporphyrin IX 13-monomethyl ester + NADP+ + H2O (R06265, EC 1.14.13.81). Catalysed by magnesium-protoporphyrin IX monomethyl ester (oxidative) cyclase: 140825363.
13(1)-Hydroxy-magnesium-protoporphyrin IX 13-monomethyl ester => 13(1)-Oxo-magnesium-protoporphyrin IX 13-monomethyl ester. 13(1)-Hydroxy-magnesium-protoporphyrin IX 13-monomethyl ester + NADPH + H+ + Oxygen <=> 13(1)-Oxo-magnesium-protoporphyrin IX 13-monomethyl ester + NADP+ + 2 H2O (R06266, EC 1.14.13.81). Catalysed by magnesium-protoporphyrin IX monomethyl ester (oxidative) cyclase: 140825363.
13(1)-Oxo-magnesium-protoporphyrin IX 13-monomethyl ester => Divinylprotochlorophyllide. 13(1)-Oxo-magnesium-protoporphyrin IX 13-monomethyl ester + NADPH + H+ + Oxygen <=> Divinylprotochlorophyllide + NADP+ + 2 H2O (R06267, EC 1.14.13.81). Catalysed by magnesium-protoporphyrin IX monomethyl ester (oxidative) cyclase: 140825363.
Protochlorophyllide => Chlorophyllide. Chlorophyllide + NADP+ <=> Protochlorophyllide + NADPH + H+ (R03845, EC 1.3.1.33). Catalysed by protochlorophyllide reductase: 140804330, 140822773, 140833961.
Chlorophyllide => Chlorophyll a. Chlorophyllide + Phytyl diphosphate <=> Chlorophyll a + Diphosphate (R06284, EC 2.5.1.62). Catalysed by chlorophyll/bacteriochlorophyll a synthase: 140804693, 140842481.
Chlorophyll a => Chlorophyllide. Chlorophyll a + H2O <=> Chlorophyllide + Phytol (R05618, EC 3.1.1.14). Catalysed by chlorophyllase: 140830671, 140834152.
Chlorophyllide => 7(1)-Hydroxychlorophyllide a. Chlorophyllide + Oxygen + NADPH + H+ <=> 7(1)-Hydroxychlorophyllide a + H2O + NADP+ (R08203, EC 1.14.13.122). Catalysed by chlorophyllide a oxygenase: 140825685, 140832567.
7(1)-Hydroxychlorophyllide a => Chlorophyllide b. 7(1)-Hydroxychlorophyllide a + Oxygen + NADPH + H+ <=> Chlorophyllide b + 2 H2O + NADP+ (R08204, EC 1.14.13.122). Catalysed by chlorophyllide a oxygenase: 140825685, 140832567.
Chlorophyllide b => 7(1)-Hydroxychlorophyllide a. 7(1)-Hydroxychlorophyllide a + NAD+ <=> Chlorophyllide b + NADH + H+ (R08914, EC 1.1.1.294). Catalysed by chlorophyll(ide) b reductase: 140825419, 140826798, 140832290.
Chlorophyllide => Pheophorbide a. Chlorophyllide + 2 H+ <=> Pheophorbide a + Magnesium cation (R09033, EC 4.99.1.10). Catalysed by magnesium dechelatase: 140812936, 140815096, 140825217, 140825695, 140825697, 140833534.
Pheophorbide a => Red chlorophyll catabolite. Pheophorbide a + 2 Reduced ferredoxin + 2 H+ + Oxygen <=> Red chlorophyll catabolite + 2 Oxidized ferredoxin (R08921, EC 1.14.15.17). Catalysed by pheophorbide a oxygenase: 140809137, 140834655.
Red chlorophyll catabolite => Primary fluorescent chlorophyll catabolite. Primary fluorescent chlorophyll catabolite + 2 Oxidized ferredoxin <=> Red chlorophyll catabolite + 2 Reduced ferredoxin + 2 H+ (R09032, EC 1.3.7.12). Catalysed by red chlorophyll catabolite reductase: 140826442.
Bacteriochlorophyllide b => Geranylgeranyl bacteriochlorophyllide b. Bacteriochlorophyllide b + Geranylgeranyl diphosphate <=> Geranylgeranyl bacteriochlorophyllide b + Diphosphate (R11517, EC 2.5.1.133). Catalysed by chlorophyll/bacteriochlorophyll a synthase: 140804693, 140842481.
Geranylgeranyl bacteriochlorophyllide b => Bacteriochlorophyll b. Geranylgeranyl bacteriochlorophyllide b + 3 NADPH + 3 H+ <=> Bacteriochlorophyll b + 3 NADP+ (R11518, EC 1.3.1.111). Catalysed by geranylgeranyl diphosphate/geranylgeranyl-bacteriochlorophyllide a reductase: 140810685, 140837234.
Bacteriochlorophyllide a => Geranylgeranyl bacteriochlorophyllide a. Geranylgeranyl diphosphate + Bacteriochlorophyllide a <=> Geranylgeranyl bacteriochlorophyllide a + Diphosphate (R11514, EC 2.5.1.133). Catalysed by chlorophyll/bacteriochlorophyll a synthase: 140804693, 140842481.
Geranylgeranyl bacteriochlorophyllide a => Bacteriochlorophyll a. Bacteriochlorophyll a + 3 NADP+ <=> Geranylgeranyl bacteriochlorophyllide a + 3 NADPH + 3 H+ (R11226, EC 1.3.1.111). Catalysed by geranylgeranyl diphosphate/geranylgeranyl-bacteriochlorophyllide a reductase: 140810685, 140837234.
Chlorophyllide b => 7(1)-Hydroxychlorophyllide a. 7(1)-Hydroxychlorophyllide a + NADP+ <=> Chlorophyllide b + NADPH + H+ (R08915, EC 1.1.1.294). Catalysed by chlorophyll(ide) b reductase: 140825419, 140826798, 140832290.
Chlorophyllide b => Chlorophyll b. Chlorophyllide b + Phytyl diphosphate <=> Chlorophyll b + Diphosphate (R09067, EC 2.5.1.62). Catalysed by chlorophyll/bacteriochlorophyll a synthase: 140804693, 140842481.
Chlorophyll b => Chlorophyllide b. Chlorophyll b + H2O <=> Chlorophyllide b + Phytol (R09068, EC 3.1.1.14). Catalysed by chlorophyllase: 140830671, 140834152.
Chlorophyll b => 7(1)-Hydroxychlorophyll a. 7(1)-Hydroxychlorophyll a + NAD+ <=> Chlorophyll b + NADH + H+ (R09069, EC 1.1.1.294). Catalysed by chlorophyll(ide) b reductase: 140825419, 140826798, 140832290.
7(1)-Hydroxychlorophyll a => Chlorophyll a. 7(1)-Hydroxychlorophyll a + 2 Reduced ferredoxin + 2 H+ <=> Chlorophyll a + 2 Oxidized ferredoxin + H2O (R09071, EC 1.17.7.2). Catalysed by 7-hydroxymethyl chlorophyll a reductase: 140827821.
Chlorophyll a => Pheophytin a. Chlorophyll a + 2 H+ <=> Pheophytin a + Magnesium cation (R08584, EC 4.99.1.10). Catalysed by magnesium dechelatase: 140812936, 140815096, 140825217, 140825695, 140825697, 140833534.
Chlorophyll b => 7(1)-Hydroxychlorophyll a. 7(1)-Hydroxychlorophyll a + NADP+ <=> Chlorophyll b + NADPH + H+ (R09070, EC 1.1.1.294). Catalysed by chlorophyll(ide) b reductase: 140825419, 140826798, 140832290.
Divinylprotochlorophyllide => Divinyl chlorophyllide a. Divinyl chlorophyllide a + NADP+ <=> Divinylprotochlorophyllide + NADPH + H+ (R06286, EC 1.3.1.33). Catalysed by protochlorophyllide reductase: 140804330, 140822773, 140833961.
Divinyl chlorophyllide a => Chlorophyllide. Divinyl chlorophyllide a + NADPH + H+ <=> Chlorophyllide + NADP+ (R06272, EC 1.3.1.75). Catalysed by divinyl chlorophyllide a 8-vinyl-reductase: 140814505.
Divinylprotochlorophyllide => Protochlorophyllide. Divinylprotochlorophyllide + NADPH + H+ <=> Protochlorophyllide + NADP+ (R06896, EC 1.3.1.75). Catalysed by divinyl chlorophyllide a 8-vinyl-reductase: 140814505.
Fe2+ => Fe3+. Oxygen + 4 Fe2+ + 4 H+ <=> 4 Fe3+ + 2 H2O (R00078, EC 1.16.3.1). Catalysed by ferritin heavy chain: 140804252, 140806407, 140818348, 140819822, 140831402, 140836294; frataxin: 140804997, 140822795.
Biliverdin => (3Z)-Phytochromobilin. (3Z)-Phytochromobilin + 2 Oxidized ferredoxin <=> Biliverdin + 2 Reduced ferredoxin (R03678, EC 1.3.7.4). Catalysed by phytochromobilin:ferredoxin oxidoreductase: 140809579.
Heme => Heme O. Heme + H2O + trans,trans-Farnesyl diphosphate <=> Heme O + Diphosphate (R07411, EC 2.5.1.141). Catalysed by heme o synthase: 140826687.
Heme O => Heme A. Heme O + H2O + 2 Acceptor <=> Heme A + 2 Reduced acceptor (R07412, EC 1.17.99.9). Catalysed by heme a synthase: 140823298.
Heme => Biliverdin + Fe2+. Heme + 6 Reduced ferredoxin + 3 Oxygen + 6 H+ <=> Biliverdin + Fe2+ + CO + 6 Oxidized ferredoxin + 3 H2O (R11579, EC 1.14.15.20). Catalysed by heme oxygenase (biliverdin-producing, ferredoxin): 140825928, 140842731.

Other genes on the map
[EC:6.6.1.1]

Modules complete in this genome
Heme biosynthesis, plants and bacteria, glutamate => heme (M00121)
